Organism: Calditerricola satsumensis. Proteins placed by automatic annotation (unreviewed entries).

Sub-pathway: (4-hydroxyphenyl)pyruvate from prephenate (NAD(+) route)
Step 1 of 1: prephenate dehydrogenase (EC 1.3.1.12). Genes: tyrA (GCM10007043_07530, A0A8J3B615)
  prephenate + NAD(+) = 3-(4-hydroxyphenyl)pyruvate + CO2 + NADH [RHEA:13869]

Pathway: L-tyrosine biosynthesis (amino-acid biosynthesis) in Calditerricola satsumensis.
